A KEGG organism pathway
Organism: Corynebacterium kroppenstedtii (Prokaryotes > Bacteria > Actinomycetota > Corynebacterium)
Derived from the reference map by orthology, which does not show that the pathway is active here.

## Genes
- ddlA (ckrop_1208): D-alanine-D-alanine ligase [K01921; EC 6.3.2.4]
- ckrop_1741: Alanine racemase [K01775; EC 5.1.1.1]
- ckrop_0743: UDP-N-acetylmuramoylalanyl-D-glutamyl-2,6-diaminopimelate--D-alanyl-D-alanine ligase [K01929; EC 6.3.2.10]
- murX (ckrop_0744): phospho-N-acetylmuramoyl-pentapeptide-transferase [K01000; EC 2.7.8.13]
- murG (ckrop_0747): UDP-N-acetylglucosamine--N-acetylmuramyl-pentapeptide pyrophosphoryl-undecaprenol N-acetylglucosamine transferase [K02563; EC 2.4.1.227]

This pathway is Vancomycin resistance - Corynebacterium kroppenstedtii.
KEGG pathway ckp01502
Class: Human Diseases > Drug resistance: antimicrobial

Vancomycin (VCM) is a glycopeptide antibiotic agent that inhibits the synthesis of peptidolgycan in the production of bacterial cell walls. It is active in most Gram-positive bacteria and acts by binding to the D-Ala-D-Ala C-terminus of pentapeptide, thus blocking the addition of subunits to the peptidoglycan backbone. The resistance to VCM was first described among enterococci in the late 1980s in Europe. Subsequently, vancomycin-resistant enteococci (VRE) have been observed in many countries. The genes encoding resistance are carried on plasmids that can tranfer themselves from cell to cell and on tranponsons that can jump from plamids to the chromosome. Up to now, at least six resistance operon types are characterized, namely VanA, VanB, VanC, VanD, VanE and VanG. The VanA and VanB operons are detected on plasmids or in the chromosome, whereas the rest are found in the chromosome. In addition, Streptomyces, which is non-pathogenic, non-glycopeptide-producing actinomycete, also shows high-level resistance to VCM. In Streptomyces, novel genes (vanK and vanJ) are characterized with no counterparts found in the resistance clusters of pathogenic bacteria. The expression of vancomycin resistance pathway is induced by the VanS-VanR two component system, and D-Ala-D-Lac or D-Ala-D-Ser dipsipeptides are formed in place of D-Ala-D-Ala dipeptide. Thus, VCM cannot bind to pentadepsipeptide[D-Lac] or pentadepsipeptide[D-Ser]. The D-Ala-D-Lac variation shows high levels of resistance to VCM, especially in VanA type, wheras the D-Ala-D-Ser variation shows low levels of resistance. The modified pepidoglycan can interact with cross-linking enzymes (PBPs), thus cell wall is successfully formed.
